Diffuse Palmoplantar Keratoderma
Mus musculus, Rat Genome Database disease ontology annotations

An autosomal dominant disorder characterized by a widely distributed, well-demarcated hyperkeratosis of the palms and soles. There is more than one genotypically distinct form, each of which is clinically similar but histologically distinguishable. Diffuse palmoplantar keratoderma is distinct from palmoplantar keratoderma (KERATODERMA, PALMOPLANTAR), as the former exhibits autosomal dominant inheritance and hyperhidrosis is frequently present.

Identifier: DOID:9002223
Synonyms: Diffuse keratosis palmoplantaris; Diffuse palmoplantar hyperkeratosis; Diffuse PPK; Keratosis Palmaris et Plantaris Familiaris; Thost Unna Syndrome; Tylosis
Parent terms: is a palmoplantar keratosis
Child terms with annotated genes: Nagashima-type palmoplantar keratosis (1); epidermolytic palmoplantar keratoderma (3); Bothnian type palmoplantar keratoderma (1)
Evidence codes: ISO sequence orthology

Genes annotated directly (3):
- Krt9 (keratin 9): ISO PMID:7512862
- Dsg1a (desmoglein 1 alpha): ISO from ClinVar PMID:25741868
- Aagab (alpha- and gamma-adaptin binding protein): ISO from ClinVar PMID:23448244

Further genes annotated to more specific terms (4):
Aqp5, Krt16, Krt1, Serpinb7
